Menaquinone biosynthesis in Advenella kashmirensis WT001

Class: Quinol/quinone metabolism. Proteins placed by automatic annotation (unreviewed entries).

Sub-pathway: menaquinol from 1,4-dihydroxy-2-naphthoate
Step 2 of 2: demethylmenaquinone methyltransferase (EC 2.1.1.163); 2-methoxy-6-polyprenyl-1,4-benzoquinol methylase (EC 2.1.1.201). Genes: ubiE (TKWG_03685, I3U8H8)
  a 2-demethylmenaquinol + S-adenosyl-L-methionine = a menaquinol + S-adenosyl-L-homocysteine + H(+) [RHEA:42640]
  a 2-methoxy-6-(all-trans-polyprenyl)benzene-1,4-diol + S-adenosyl-L-methionine = a 5-methoxy-2-methyl-3-(all-trans-polyprenyl)benzene-1,4-diol + S-adenosyl-L-homocysteine + H(+) [RHEA:28286]

Not placed at a step:
Member: 1,4-dihydroxy-2-naphthoyl-CoA synthase (EC 4.1.3.36). Genes: menB (TKWG_09240, I3UAY6)
  2-succinylbenzoyl-CoA + H(+) = 1,4-dihydroxy-2-naphthoyl-CoA + H2O [RHEA:26562]
